Folate Metabolism in Pseudothermotoga thermarum DSM 5069
Subsystem of EMBL GEMs Pseudothermotoga thermarum DSM 5069, a genome-scale metabolic model of Pseudothermotoga thermarum DSM 5069. It holds 10 reactions and 6 genes.
The model file names no subsystems; reactions are grouped by the subsystem or pathway that their identifiers have in BiGG, VMH, KEGG or MetaCyc, so a group may be only a fragment of its pathway.

- 2-Amino-4-hydroxy-6-(erythro-1,2,3-trihydroxypropyl)dihydropteridine triphosphate + 3 H2O -> Dihydroneopterin + 2 H+ + 3 Phosphate in the cytosol. Alkaline phosphatase  Dihydroneopterin (EC 3.1.3.1), encoded by WP_013932857.1.
- 2 H+ + 5forthf c -> 5,10-Methenyltetrahydrofolate + Ammonium in the cytosol. Formimidoyltransferase cyclodeaminase reversible (EC 4.3.1.4), encoded by WP_013932136.1.
- H2O + 5,10-Methenyltetrahydrofolate <-> 10-Formyltetrahydrofolate + H+ in the cytosol. Methenyltetrahydrofolate cyclohydrolase (EC 3.5.4.9), encoded by WP_013932838.1.
- 5,10-Methylenetetrahydrofolate + NADP+ <-> 5,10-Methenyltetrahydrofolate + NADPH in the cytosol. Methylenetetrahydrofolate dehydrogenase (NADP) (EC 1.5.1.5), encoded by WP_013932838.1.
- Glycolaldehyde + H2O + NAD+ -> Glycolate + 2 H+ + NADH in the cytosol. Glycolaldehyde dehydrogenase (EC 1.2.1.21), no gene assigned.
- L-Glutamate + 5forthf c <-> H+ + 5,6,7,8-Tetrahydrofolate + N-Formimidoyl-L-glutamate in the cytosol. Formimidoyltransferase cyclodeaminase (EC 4.3.1.4), encoded by WP_013932284.1.
- ATP + Formate + 5,6,7,8-Tetrahydrofolate -> 10-Formyltetrahydrofolate + ADP + Phosphate in the cytosol. Formate-tetrahydrofolate ligase (EC 6.3.4.3), encoded by WP_013932839.1.
- 2 H+ + 5,10-Methylenetetrahydrofolate + NADH -> 5-Methyltetrahydrofolate + NAD+ in the cytosol. 5,10-methylenetetrahydrofolate reductase (NADH) (EC 1.5.1.20), encoded by WP_013931839.1.
- H+ + 5,10-Methylenetetrahydrofolate + NADH -> 5-Methyltetrahydrofolate + NAD+ in the cytosol. 5,10-methylenetetrahydrofolate reductase (NADH) (EC 1.5.1.20), encoded by WP_013931839.1.
- 2 H+ + 5,10-Methylenetetrahydrofolate + NADPH -> 5-Methyltetrahydrofolate + NADP+ in the cytosol. 5 10 methylenetetrahydrofolatereductase  NADPH (EC 1.5.1.20), encoded by WP_013931839.1.